Organism: Epichloe festucae Fl1. Proteins placed by automatic annotation (unreviewed entries).

Member: enoyl-CoA hydratase 2 (EC 4.2.1.119); (3R)-hydroxyacyl-CoA dehydrogenase (EC 1.1.1.n12). Genes: FOX2 (C2857_006809, A0A7S9KLZ4)
  a (3R)-3-hydroxyacyl-CoA = a (2E)-enoyl-CoA + H2O [RHEA:26526]
  a (3R)-3-hydroxyacyl-CoA + NAD(+) = a 3-oxoacyl-CoA + NADH + H(+) [RHEA:32711]
Other members. Genes: C2857_003322 (A0A7U3SMR7)

Pathway: fatty acid beta-oxidation (lipid metabolism) in Epichloe festucae Fl1.
